Galactose metabolism in Rhizobium rhizogenes NBRC 13257
Subsystem of EMBL GEMs Rhizobium rhizogenes NBRC 13257, a genome-scale metabolic model of Rhizobium rhizogenes NBRC 13257. It holds 3 reactions and 2 genes.
The model file names no subsystems; reactions are grouped by the subsystem or pathway that their identifiers have in BiGG, VMH, KEGG or MetaCyc, so a group may be only a fragment of its pathway.

- H2O + Raffinose => D-Galactose + Sucrose in the cytosol. Raffinose galactohydrolase (EC 3.2.1.22), encoded by WP_042472973.1.
- H2O + Tryptophanyl-beta-D-glucuronide => D-Glucuronate + H+ + L-Tryptophan in the cytosol. Beta-glucuronidase (tryptophanyl), encoded by WP_042474408.1.
- L-Tryptophan + UDP-D-glucuronate <=> UDP + Tryptophanyl-beta-D-glucuronide in the cytosol. Glucuronosyltransferase (tryptophanyl), no gene assigned.

Genes: WP_042474408.1, WP_042472973.1